Regulon: Araha.3403s0025 targets
Species: Arabidopsis halleri
Database: PlantRegMap
Method: promoter scan with the factor's binding motif, no further support

Genes with the motif in their promoter (115):
Araha.8819s0017, Araha.28833s0006, Araha.23599s0007, Araha.11551s0004, Araha.2449s0002, Araha.18158s0001, Araha.6345s0003, Araha.35607s0013, Araha.24955s0005, Araha.11582s0002, Araha.5904s0006, Araha.24076s0001, Araha.3974s0012, Araha.61051s0001, Araha.4051s0001, Araha.31186s0001, Araha.24076s0003, Araha.14227s0010, Araha.2253s0001, Araha.4802s0006, Araha.8600s0005, Araha.15162s0004, Araha.23598s0002, Araha.45874s0001, Araha.8967s0002,
Araha.5635s0003, Araha.25200s0001, Araha.2866s0014, Araha.5777s0009, Araha.39155s0001, Araha.67621s0001, Araha.11223s0001, Araha.9790s0001, Araha.32924s0005, Araha.0890s0004, Araha.9672s0004, Araha.2490s0022, Araha.54323s0001, Araha.11756s0083, Araha.8420s0004, Araha.2296s0018, Araha.6467s0004, Araha.42531s0005, Araha.10277s0001, Araha.4425s0012, Araha.10972s0002, Araha.12798s0021, Araha.10341s0001, Araha.63430s0001, Araha.6970s0012,
Araha.2506s0004, Araha.24955s0002, Araha.30828s0001, Araha.1918s0003, Araha.0858s0007, Araha.62296s0001, Araha.11201s0006, Araha.6334s0002, Araha.25137s0002, Araha.4822s0006, Araha.18276s0002, Araha.24158s0011, Araha.7747s0004, Araha.6467s0003, Araha.17454s0008, Araha.32332s0006, Araha.4706s0038, Araha.5715s0002, Araha.23274s0001, Araha.8967s0003, Araha.11355s0010, Araha.29382s0001, Araha.9614s0009, Araha.17302s0002, Araha.10007s0001,
Araha.7406s0022, Araha.6467s0002, Araha.20597s0002, Araha.16901s0007, Araha.61986s0001, Araha.0661s0011, Araha.2637s0003, Araha.14645s0001, Araha.15560s0002, Araha.0890s0003, Araha.22085s0006, Araha.10968s0004, Araha.27482s0001, Araha.8674s0014, Araha.10219s0006, Araha.16574s0001, Araha.7747s0005, Araha.23826s0003, Araha.40831s0001, Araha.22521s0001, Araha.14100s0004, Araha.16574s0002, Araha.6152s0002, Araha.0276s0003, Araha.6307s0001,
Araha.8126s0001, Araha.10249s0003, Araha.21581s0002, Araha.1084s0059, Araha.1929s0005, Araha.42531s0004, Araha.1407s0021, Araha.20611s0001, Araha.25370s0003, Araha.11355s0009, Araha.34472s0001, Araha.8600s0006, Araha.24635s0012, Araha.4802s0005, Araha.13672s0002
